# Sobic.008G036900 targets

Organism: Sorghum bicolor
Source: PlantRegMap
Method: promoter motif matches that lie in conserved elements or pass the FunTFBS conservation filter

Targets with a functional binding site (FunTFBS) (20):
Sobic.008G094900, Sobic.009G074850, Sobic.004G108501, Sobic.004G040200, Sobic.004G166500, Sobic.008G178200, Sobic.008G126400, Sobic.005G208350, Sobic.003G030400, Sobic.003G323100, Sobic.004G338000, Sobic.009G228201, Sobic.006G075000, Sobic.004G011100, Sobic.001G488500, Sobic.010G109300, Sobic.004G166400, Sobic.008G178300, Sobic.008G177900, Sobic.010G127700

Targets with a motif in a conserved element (57):
Sobic.003G294200, Sobic.006G025132, Sobic.003G376600, Sobic.006G231100, Sobic.006G075650, Sobic.007G146700, Sobic.009G125800, Sobic.009G238200, Sobic.002G157300, Sobic.010G090550, Sobic.003G339300, Sobic.009G207200, Sobic.006G025066, Sobic.004G009500, Sobic.004G059600, Sobic.008G110300, Sobic.003G389500, Sobic.003G305200, Sobic.009G067000, Sobic.004G162700, Sobic.008G136900, Sobic.003G344700, Sobic.003G305100, Sobic.006G198500, Sobic.003G101300,
Sobic.006G178800, Sobic.001G521850, Sobic.009G256100, Sobic.003G154100, Sobic.003G430900, Sobic.001G449500, Sobic.010G198100, Sobic.005G075200, Sobic.006G261300, Sobic.002G081300, Sobic.007G191000, Sobic.009G143750, Sobic.006G265900, Sobic.001G035800, Sobic.004G219900, Sobic.007G127200, Sobic.006G246200, Sobic.004G168700, Sobic.005G197800, Sobic.007G131500, Sobic.006G041200, Sobic.010G020100, Sobic.003G270800, Sobic.003G141800, Sobic.001G353250,
Sobic.008G003800, Sobic.005G118201, Sobic.009G074400, Sobic.010G268300, Sobic.002G018250, Sobic.009G058600, Sobic.006G133300
